# Protein modification > phosphorylation > TKL protein kinase superfamily > URK kinase families

Organism: Daucus carota
Source: MapMan bin assignment (PLAZA 5.0)

Protein modification > phosphorylation > TKL protein kinase superfamily > URK kinase families > protein kinase (URK-1) (2):
DCAR_006187, DCAR_022017

Protein modification > phosphorylation > TKL protein kinase superfamily > URK kinase families > protein kinase (URK-2) (3):
DCAR_011214, DCAR_015038, DCAR_024142

Protein modification > phosphorylation > TKL protein kinase superfamily > URK kinase families > protein kinase (URK-3) (1):
DCAR_002976

Identifier: 18.4.1.29
Parent bin: Protein modification > phosphorylation > TKL protein kinase superfamily
Child terms with annotated genes: Protein modification > phosphorylation > TKL protein kinase superfamily > URK kinase families > protein kinase (URK-1) (2); Protein modification > phosphorylation > TKL protein kinase superfamily > URK kinase families > protein kinase (URK-2) (3); Protein modification > phosphorylation > TKL protein kinase superfamily > URK kinase families > protein kinase (URK-3) (1)
